MapMan bin: Photosynthesis > photophosphorylation > cytochrome b6/f complex > assembly > assembly factor (HCF222)
Species: Zostera marina
Database: MapMan bin assignment (PLAZA 5.0)
Identifier: 1.1.2.9.4
Parent bin: Photosynthesis > photophosphorylation > cytochrome b6/f complex > assembly

Genes assigned to this bin (1):
- Zosma06g10200
